MapMan bin: Vesicle trafficking > Coat protein I (COPI) coatomer machinery > trafficking regulation > ERD2 K/HDEL-signature receptor
Species: Chondrus crispus
Database: MapMan bin assignment (Mercator4 X4, Ensembl Plants 39)
Identifier: 22.3.5.3
Parent bin: Vesicle trafficking > Coat protein I (COPI) coatomer machinery > trafficking regulation

Genes assigned to this bin (1):
- CHC_T00008717001 (ER lumen protein retaining receptor)
